A KEGG organism pathway
Organism: Pectobacterium cacticida (Prokaryotes > Bacteria > Enterobacteria > Pectobacterium)
Derived from the reference map by orthology, which does not show that the pathway is active here.

Interactions and regulation (reference wiring, genes placed by orthology)
Key: -> activation, -| inhibition, => induced expression, =| repressed expression, --- binding, -+- dissociation, ..> indirect effect, -/- lost interaction, ... state change.
cheA -> cheY; OI450_11050 [cheB]; OI450_11135 [cheV] (phosphorylation)
OI450_11050 [cheB] -> OI450_00030 [mcp] group (OI450_00030 [mcp], OI450_02195 [mcp], OI450_02200 [mcp], OI450_04380 [mcp], OI450_04820 [mcp], OI450_07955 [mcp], OI450_11330 [mcp], OI450_12135 [mcp], OI450_12495 [mcp], OI450_14030 [mcp], OI450_14190 [mcp], OI450_17030 [mcp], OI450_09685 [tsr], OI450_11060 [tsr], OI450_17830 [tar], OI450_17945 [tar], OI450_07625 [tar], OI450_11095 [trg], OI450_15380 [trg]); OI450_08810 [aer]/OI450_13870 [aer] (demethylation, inhibition)
OI450_08810 [aer]/OI450_13870 [aer] -> the complex of cheW + cheA
OI450_00030 [mcp] group -> the complex of cheW + cheA
cheY ..> the complex of fliN + fliM + fliG
the complex of fliN + fliM + fliG ..> the complex of motA + motB
cheR -> OI450_00030 [mcp] group; OI450_08810 [aer]/OI450_13870 [aer] (methylation, inhibition)
cheZ -| cheY (dephosphorylation)
fliN -| cheY (dephosphorylation)
D-Ribose -> rbsB
rbsB -> OI450_11095 [trg]/OI450_15380 [trg]
OI450_11095 [trg]/OI450_15380 [trg] -> the complex of cheW + cheA
Dipeptide -> OI450_00270 [dppA]
Serine -> OI450_09685 [tsr]/OI450_11060 [tsr]
OI450_09685 [tsr]/OI450_11060 [tsr] -> the complex of cheW + cheA
L-Aspartate -> OI450_17830 [tar]/OI450_17945 [tar]/OI450_07625 [tar]
OI450_17830 [tar]/OI450_17945 [tar]/OI450_07625 [tar] -> the complex of cheW + cheA

Genes
OI450_00030: methyl-accepting chemotaxis protein [K03406]
OI450_02195: methyl-accepting chemotaxis protein [K03406]
OI450_02200: methyl-accepting chemotaxis protein [K03406]
OI450_04380: methyl-accepting chemotaxis protein [K03406]
OI450_04820: methyl-accepting chemotaxis protein [K03406]
OI450_07955: methyl-accepting chemotaxis protein [K03406]
OI450_11330: methyl-accepting chemotaxis protein [K03406]
OI450_12135: methyl-accepting chemotaxis protein [K03406]
OI450_12495: methyl-accepting chemotaxis protein [K03406]
OI450_14030: Cache 3/Cache 2 fusion domain-containing protein [K03406]
OI450_14190: methyl-accepting chemotaxis protein [K03406]
OI450_17030: methyl-accepting chemotaxis protein [K03406]
OI450_09685: Tar ligand binding domain-containing protein [K05874]
OI450_11060: methyl-accepting chemotaxis protein [K05874]
OI450_17830: methyl-accepting chemotaxis protein [K05875]
OI450_17945: methyl-accepting chemotaxis protein [K05875]
OI450_07625: methyl-accepting chemotaxis protein [K05875]
OI450_11095: methyl-accepting chemotaxis protein [K05876]
OI450_15380: methyl-accepting chemotaxis protein [K05876]
OI450_08810: methyl-accepting chemotaxis protein [K03776]
OI450_13870: methyl-accepting chemotaxis protein [K03776]
rbsB (OI450_18315): ribose ABC transporter substrate-binding protein RbsB [K10439]
OI450_00270: ABC transporter substrate-binding protein [K12368]
cheA (OI450_11070): chemotaxis protein CheA [K03407; EC 2.7.13.3]
cheW (OI450_11065): chemotaxis protein CheW [K03408]
cheY (OI450_11045): chemotaxis response regulator CheY [K03413]
cheZ (OI450_11040): protein phosphatase CheZ [K03414]
OI450_11050: chemotaxis response regulator protein-glutamate methylesterase [K03412; EC 3.1.1.61, 3.5.1.44]
OI450_11135: chemotaxis protein [K03415]
cheR (OI450_11055): protein-glutamate O-methyltransferase CheR [K00575; EC 2.1.1.80]
fliG (OI450_10895): flagellar motor switch protein FliG [K02410]
fliM (OI450_10925): flagellar motor switch protein FliM [K02416]
fliN (OI450_10930): flagellar motor switch protein FliN [K02417]
motA (OI450_11080): flagellar motor stator protein MotA [K02556]
motB (OI450_11075): flagellar motor protein MotB [K02557]

Name of this pathway: Bacterial chemotaxis - Pectobacterium cacticida
KEGG pathway pcac02030
Class: Cellular Processes > Cell motility
